A KEGG organism pathway
Organism: Candidatus Nitrospira kreftii (Prokaryotes > Bacteria > Nitrospirota > Nitrospira)
Projected from a reference pathway through KEGG orthologs, so not all of it need apply to this organism.

Reaction sequence 1:
Step 1: L-Aspartate => Iminoaspartate. L-Aspartate + Oxygen <=> Iminoaspartate + Hydrogen peroxide (R00481, EC 1.4.3.16). Catalysed by L-aspartate oxidase: Nkreftii_000439.
Step 2: Iminoaspartate => Quinolinate. Quinolinate + 2 H2O + Orthophosphate <=> Iminoaspartate + Glycerone phosphate (R04292, EC 2.5.1.72). Catalysed by quinolinate synthase: Nkreftii_003086.
Step 3: Quinolinate => Nicotinate D-ribonucleotide. Nicotinate D-ribonucleotide + Diphosphate + CO2 <=> Quinolinate + 5-Phospho-alpha-D-ribose 1-diphosphate (R03348, EC 2.4.2.19). Catalysed by nicotinate-nucleotide pyrophosphorylase (carboxylating): Nkreftii_002065.
Step 4: Nicotinate D-ribonucleotide <=> Deamino-NAD+. ATP + Nicotinate D-ribonucleotide <=> Diphosphate + Deamino-NAD+ (R03005, EC 2.7.7.18). Catalysed by nicotinate-nucleotide adenylyltransferase: Nkreftii_001508.
Step 5: Deamino-NAD+ => NAD+. ATP + Deamino-NAD+ + L-Glutamine + H2O <=> AMP + Diphosphate + NAD+ + L-Glutamate (R00257, EC 6.3.5.1). Catalysed by NAD+ synthase (glutamine-hydrolysing): Nkreftii_000914.

Further reactions:
  Nicotinate D-ribonucleotide <=> Nicotinate. Nicotinate D-ribonucleotide + Diphosphate + ADP + Orthophosphate <=> Nicotinate + 5-Phospho-alpha-D-ribose 1-diphosphate + ATP + H2O + H+ (R01724, EC 6.3.4.21). Catalysed by nicotinate phosphoribosyltransferase: Nkreftii_000330.
  Nicotinate D-ribonucleotide => Nicotinate D-ribonucleoside. Nicotinate D-ribonucleotide + H2O <=> Nicotinate D-ribonucleoside + Orthophosphate (R03346, EC 3.1.3.5). Catalysed by 5'/3'-nucleotidase: Nkreftii_003867.
  Deamino-NAD+ => Nicotinate D-ribonucleotide. Deamino-NAD+ + H2O <=> AMP + Nicotinate D-ribonucleotide (R03004, EC 3.6.1.9). Catalysed by nucleoside triphosphate diphosphatase: Nkreftii_002498.
  Nicotinamide => Nicotinate. Nicotinamide + H2O <=> Nicotinate + Ammonia (R01268, EC 3.5.1.19). Catalysed by nicotinamidase/pyrazinamidase: Nkreftii_000331.
  NAD+ => Nicotinamide D-ribonucleotide. NAD+ + H2O <=> AMP + Nicotinamide D-ribonucleotide (R00103, EC 3.6.1.9). Catalysed by nucleoside triphosphate diphosphatase: Nkreftii_002498.
  Nicotinamide D-ribonucleotide <=> NAD+. ATP + Nicotinamide D-ribonucleotide <=> Diphosphate + NAD+ (R00137, EC 2.7.7.18). Catalysed by nicotinate-nucleotide adenylyltransferase: Nkreftii_001508.
  NAD+ => NADP+. ATP + NAD+ <=> ADP + NADP+ (R00104, EC 2.7.1.23). Catalysed by NAD+ kinase: Nkreftii_002126.
  NAD+ <=> NADP+. NADPH + NAD+ <=> NADP+ + NADH (R00112, EC 1.6.1.1). Catalysed by NAD(P) transhydrogenase: Nkreftii_001542, Nkreftii_001590, Nkreftii_002522.
  NAD+ => Nicotinamide. NAD+ + Histone N6-acetyl-L-lysine + H2O <=> Nicotinamide + Histone-L-lysine + O-Acetyl-ADP-ribose + H+ (R10633, EC 2.3.1.286). Catalysed by NAD-dependent protein deacetylase/lipoamidase: Nkreftii_002061.
  NAD+ => Nicotinamide. NAD+ + Protein N6-acetyl-L-lysine + H2O <=> Nicotinamide + Protein lysine + O-Acetyl-ADP-ribose + H+ (R10634, EC 2.3.1.286). Catalysed by NAD-dependent protein deacetylase/lipoamidase: Nkreftii_002061.
  Nicotinamide D-ribonucleotide => Nicotinamide-beta-riboside. Nicotinamide D-ribonucleotide + H2O <=> Nicotinamide-beta-riboside + Orthophosphate (R02323, EC 3.1.3.5). Catalysed by 5'/3'-nucleotidase: Nkreftii_003867.

Name of this pathway: Nicotinate and nicotinamide metabolism - Candidatus Nitrospira kreftii
KEGG pathway nkf00760
Class: Metabolism > Metabolism of cofactors and vitamins

Modules complete in this genome:
  NAD biosynthesis, aspartate => quinolinate => NAD (M00115)
